Fanconi anemia pathway - Bombus huntii (Hunt bumble bee)
KEGG pathway bhun03460
Organism: Bombus huntii (Hunt bumble bee) (Eukaryotes > Animals > Insects > Hymenoptera)
Projected from a reference pathway through KEGG orthologs, so not all of it need apply to this organism.
Class: Genetic Information Processing > Replication and repair

Interactions and regulation (reference wiring, genes placed by orthology)
* 126873080 [ATR] phosphorylates Fancm and FANCI.
* 126873080 [ATR] phosphorylates 126865876 [BRCA1].
* The complex of Usp1 + 126871346 [WDR48] inhibits Fancl.
* The complex of Fancm + Fancl + 126875104 [UBE2T] ubiquitinates FANCI.
* The complex of Blm + Top3beta/Top3alpha binds Fancm and RpA-70 group (RpA-70, 126865962 [RFA2], 126865963 [RFA2], 126863526 [RPA3]).
* 126873612 [BRIP1] binds 126866396 [BRCA2].
* 126873612 [BRIP1] activates the complex of Mlh1 + Pms2.
* 126866396 [BRCA2] activates 126871748 [RAD51].
* 126872855 [FAN1] activates the complex of Mlh1 + Pms2.

Genes
* 126873080: serine/threonine-protein kinase atr [K06640; EC 2.7.11.1]
* Fancm (126869561): Fanconi anemia group M protein [K10896]
* Fancl (126871082): E3 ubiquitin-protein ligase FANCL isoform X1 [K10606; EC 2.3.2.27]
* 126871346: WD repeat-containing protein 48 [K15361]
* Usp1 (126866588): ubiquitin carboxyl-terminal hydrolase 1 [K11832; EC 3.4.19.12]
* 126875104: ubiquitin-conjugating enzyme E2 T-like [K13960; EC 2.3.2.23]
* FANCI (126870715): Fanconi anemia group I protein isoform X1 [K10895]
* 126866396: breast cancer type 2 susceptibility protein homolog [K08775]
* 126871748: DNA repair protein RAD51 homolog A-like [K04482]
* 126865876: breast cancer type 1 susceptibility protein-like isoform X1 [K10605; EC 2.3.2.27]
* 126873612: Fanconi anemia group J protein homolog isoform X1 [K15362; EC 5.6.2.3]
* 126872855: fanconi-associated nuclease 1-like isoform X1 [K15363; EC 3.1.21.-, 3.1.4.1]
* Mlh1 (126870392): DNA mismatch repair protein Mlh1 isoform X1 [K08734]
* Pms2 (126868592): mismatch repair endonuclease PMS2 isoform X1 [K10858]
* Rev1 (126872576): DNA repair protein REV1 isoform X1 [K03515; EC 2.7.7.-]
* DNApol-zeta (126875389): DNA polymerase zeta catalytic subunit isoform X1 [K02350; EC 2.7.7.7]
* DNApol-eta (126868767): DNA polymerase eta isoform X1 [K03509; EC 2.7.7.7]
* PolI (126872204): DNA polymerase iota isoform X1 [K03510; EC 2.7.7.7]
* Top3beta (126870867): DNA topoisomerase 3-beta-1 isoform X1 [K03165; EC 5.6.2.1]
* Top3alpha (126873149): DNA topoisomerase 3-alpha isoform X1 [K03165; EC 5.6.2.1]
* Blm (126874761): recQ-like DNA helicase Blm isoform X1 [K10901; EC 5.6.2.4]
* RpA-70 (126871928): replication protein A 70 kDa DNA-binding subunit isoform X1 [K07466]
* 126865962: replication protein A 32 kDa subunit-like isoform X1 [K10739]
* 126865963: replication protein A 32 kDa subunit-like isoform X1 [K10739]
* 126863526: uncharacterized protein LOC126863526 [K10740]
* mus81 (126863815): crossover junction endonuclease MUS81 isoform X1 [K08991; EC 3.1.22.-]
* mms4 (126870658): crossover junction endonuclease EME1 [K10882; EC 3.1.22.-]
* mei-9 (126876260): DNA repair endonuclease XPF [K10848; EC 3.1.-.-]
* Ercc1 (126869936): DNA excision repair protein ERCC-1 [K10849]
* slx1 (126875721): structure-specific endonuclease subunit slx1 [K15078; EC 3.6.1.-]
